A KEGG organism pathway
Organism: Emydura macquarii macquarii (eastern short-necked turtle) (Eukaryotes > Animals > Reptiles > Testudines)
Genes are placed on KEGG's reference pathway by orthology. The organism may not use every step.
Only part of this genome's gene assignments is listed here.

## Interactions and regulation (reference wiring, genes placed by orthology)
- Key: -> activation, -| inhibition, => induced expression, =| repressed expression, --- binding, -+- dissociation, ..> indirect effect, -/- lost interaction, ... state change.
- DNASE2B/DNASE2 -| DNA (indirect effect)
- DNA -> RIGI (indirect effect)
- SAMHD1 -| DNA (indirect effect)
- ADAR -| DNA (indirect effect)
- RELA/137166471 [NFKB1] => IL6
- TBK1 --- IRF3
- RIPK3 -> MLKL
- RIPK1 -> IKBKG/CHUK/IKBKB (phosphorylation)
- IKBKG/CHUK/IKBKB phosphorylates NFKBIB/NFKBIA
- NFKBIB/NFKBIA -+- RELA/137166471 [NFKB1]
- RELA/137166471 [NFKB1] => 137146491 [CCL5]; 137159182 [CXCL10]
- CASP8/137153493 [CASP8] -> CASP3/CASP7/137151580 [CASP7]

## Genes
- DNASE2B (137146776): deoxyribonuclease II [K01158; EC 3.1.22.1]
- DNASE2 (137161264): deoxyribonuclease II [K01158; EC 3.1.22.1]
- CASP3 (137155416): caspase 3 [K02187; EC 3.4.22.56]
- FADD (137159741): FAS-associated death domain protein [K02373]
- 137166471: nuclear factor NF-kappa-B p105 subunit [K02580]
- NFKBIB (137158813): NF-kappa-B inhibitor beta [K02581]
- RIPK1 (137162703): receptor-interacting serine/threonine-protein kinase 1 [K02861; EC 2.7.11.1]
- POLR2L (137148066): DNA-directed RNA polymerases I, II, and III subunit RPABC5 [K03007]
- 137155877: DNA-directed RNA polymerases I, II, and III subunit RPABC5 [K03007]
- POLR2K (137145239): DNA-directed RNA polymerases I, II, and III subunit RPABC4 [K03009]
- POLR2E (137160567): DNA-directed RNA polymerases I, II, and III subunit RPABC1 [K03013]
- POLR2F (137160711): DNA-directed RNA polymerases I, II, and III subunit RPABC2 [K03014]
- POLR2H (137145592): DNA-directed RNA polymerases I, II, and III subunit RPABC3 [K03016]
- POLR3K (137155149): DNA-directed RNA polymerase III subunit RPC11 [K03019]
- POLR1D (137153348): DNA-directed RNA polymerases I and III subunit RPAC2 [K03020]
- POLR3B (137160663): DNA-directed RNA polymerase III subunit RPC2 [K03021; EC 2.7.7.6]
- POLR3H (137160765): DNA-directed RNA polymerase III subunit RPC8 [K03022]
- POLR3F (137164109): DNA-directed RNA polymerase III subunit RPC6 [K03025]
- POLR1C (137164117): DNA-directed RNA polymerases I and III subunit RPAC1 [K03027]
- CASP7 (137146057): caspase 7 [K04397; EC 3.4.22.60]
- 137151580: caspase 7 [K04397; EC 3.4.22.60]
- CASP8 (137153492): caspase 8 [K04398; EC 3.4.22.61]
- 137153493: caspase 8 [K04398; EC 3.4.22.61]
- CHUK (137146942): inhibitor of nuclear factor kappa-B kinase subunit alpha [K04467; EC 2.7.11.10]
- NFKBIA (137143920): NF-kappa-B inhibitor alpha [K04734]
- RELA (137150272): transcription factor p65 [K04735]
- IL6 (137162095): interleukin 6 [K05405]
- TBK1 (137163788): TANK-binding kinase 1 [K05410; EC 2.7.11.10]
- IRF3 (137155791): interferon regulatory factor 3 [K05411]
- IL18 (137164539): interleukin 18 [K05482]
- IKBKB (137151238): inhibitor of nuclear factor kappa-B kinase subunit beta [K07209; EC 2.7.11.10]
- IKBKG (137152346): inhibitor of nuclear factor kappa-B kinase subunit gamma [K07210]
- RIPK3 (137149828): receptor-interacting serine/threonine-protein kinase 3 [K08847; EC 2.7.11.1]
- MLKL (137141304): mixed lineage kinase domain-like [K08849; EC 2.7.11.1]
- 137146491: C-C motif chemokine 5 [K12499]
- RIGI (137156405): ATP-dependent RNA helicase DDX58 [K12646; EC 5.6.2.6]
- 137159182: C-X-C motif chemokine 10 [K12671]
- 137160134: apoptosis-associated speck-like protein containing a CARD [K12799]
- 137160136: apoptosis-associated speck-like protein containing a CARD [K12799]
- ADAR (137147272): double-stranded RNA-specific adenosine deaminase [K12968; EC 3.5.4.37]
- POLR3E (137155041): DNA-directed RNA polymerase III subunit RPC5 [K14721]
- SAMHD1 (137157229): deoxynucleoside triphosphate triphosphohydrolase SAMHD1 [K22544; EC 3.1.5.-]

Name of this pathway: Cytosolic DNA-sensing pathway - Emydura macquarii macquarii (eastern short-necked turtle)
KEGG pathway emq04623
Class: Organismal Systems > Immune system
